Reactions with no subsystem in Gaetbulibacter saemankumensis DSM 17032
Subsystem of EMBL GEMs Gaetbulibacter saemankumensis DSM 17032, a genome-scale metabolic model of Gaetbulibacter saemankumensis DSM 17032. It holds 21 reactions and 14 genes.

1. Alcohol dehydrogenase (propanol) (ALCD3), EC 1.1.1.202
   NAD+ + 1-Propanol ⇌ H+ + NADH + Propanal  (cytosol)
   Genes: WP_027137614.1

2. Arsenate reductase (thioredoxin) (ASR2), EC 1.20.4.4
   Arsenate + Reduced thioredoxin → Arsenite + H2O + Oxidized thioredoxin  (cytosol)
   Genes: WP_035483974.1

3. 4 carboxymuconolactone decarboxylase (CMLDC), EC 4.1.1.44
   4-Carboxymuconolactone → CO2 + H+ + 5-Oxo-4,5-dihydrofuran-2-acetate  (cytosol)
   Genes: WP_027136888.1

4. CYSS2, EC 2.5.1.47
   O-Acetyl-L-serine + Thiosulfate → Acetate + S-Sulfo-L-cysteine  (cytosol)
   Genes: WP_027137663.1

5. SCYSSL (SCYSSL_1)
   2 Reduced glutathione + S-Sulfo-L-cysteine ⇌ L-Cysteine + Oxidized glutathione + H+ + Sulfite  (cytosol)

6. Biomass reaction (Growth)
   0.000215957 10-Formyltetrahydrofolate + 0.497466 L-Alanine + 0.000215957 S-Adenosyl-L-methionine + 0.286451 L-Arginine + 0.233442 L-Asparagine + 0.233442 L-Aspartate + 52.4155 ATP + 0.00504062 Calcium + 0.00504062 Chloride + 0.000557809 CoA + 9.68419e-05 Co2+ + 0.129292 CTP + 0.000686609 Cu2+ + 0.0886878 L-Cysteine + 0.0253397 DATP + 0.0261638 DCTP + 0.0261638 DGTP + 0.0253397 DTTP + 0.000215957 FAD + 0.00650293 Fe2+ + 0.00756142 Fe3+ + 0.254849 L-Glutamine + 0.254849 L-Glutamate + 0.59329 Glycine + 0.208303 GTP + 47.0666 H2O + 0.0917461 L-Histidine + 0.281354 L-Isoleucine + 0.189029 Potassium + 0.436303 L-Leucine + 0.332324 L-Lysine + 0.148832 L-Methionine + 0.00840103 Magnesium + 0.000215957 5,10-Methylenetetrahydrofolate + 0.000669178 Mn2+ + 9.68419e-05 Menaquinol 8 + 0.00177318 NAD+ + 0.000432883 NADP+ + 0.179414 L-Phenylalanine + 0.214074 L-Proline + 0.000215957 Pyridoxal 5'-phosphate + 0.000215957 Riboflavin + 0.208977 L-Serine + 0.004201 Sulfate + 0.000215957 5,6,7,8-Tetrahydrofolate + 0.000215957 Thiamine diphosphate + 0.245675 L-Threonine + 0.0550478 L-Tryptophan + 0.133541 L-Tyrosine + 0.0968419 Undecaprenyl-diphospho-N-acetylmuramoyl-(N-acetylglucosamine)-L-ala-D-glu-meso-2,6-diaminopimeloyl-D-ala-D-ala + 0.139553 UTP + 0.409798 L-Valine + 0.000330231 Zinc → 52.2462 ADP + 52.2462 H+ + 52.242 Phosphate + 0.749462 Diphosphate  (cytosol)

7. Cysteine transaminase irreversible (CYSTAi), EC 2.6.1.3
   L-Glutamate + Mercaptopyruvate → 2-Oxoglutarate + L-Cysteine  (cytosol)
   Genes: WP_027137082.1

8. Cystathionine b synthase (CYSTS_2)
   L-Homocysteine + L-Serine → H2O + L Cystathionine  (cytosol)

9. Cystathionine g lyase (CYSTGL_1)
   H2O + L Cystathionine → 2-Oxobutanoate + L-Cysteine + Ammonium  (cytosol)
   Genes: WP_027137507.1

10. 3 hydroxyacyl CoA dehydratase  3 hydroxydodecanoyl CoA (ECOAH5_2)
   (S)-3-Hydroxydodecanoyl-CoA ⇌ H2O + Trans Dodec 2 enoyl CoA  (cytosol)

11. Glutathione peroxidase (GTHPe_1)
   Oxidized glutathione + 2 H2O ⇌ 2 Reduced glutathione + Hydrogen peroxide  (extracellular space)
   Genes: WP_084158114.1

12. 3 hydroxyacyl CoA dehydrogenase  acetoacetyl CoA (HACD1_2)
   Acetoacetyl-CoA + H+ + NADH ⇌ NAD+ + S 3 Hydroxybutyryl CoA  (cytosol)
   Genes: WP_027136810.1 or WP_027138716.1

13. 3 hydroxyacyl CoA dehydratase  3 hydroxybutanoyl CoA (ECOAH1_2)
   S 3 Hydroxybutyryl CoA ⇌ Crotonoyl-CoA + H2O  (cytosol)

14. 2-hydroxyhepta-2,4-diene-1,7-dioate isomerase (HHDDI_1)
   2-Hydroxyhepta-2-4-dienedioate ⇌ 2-Oxohept-3-ene-1,7-dioate  (cytosol)

15. IMP cyclohydrolase (ICH), EC 3.5.4.10
   5-Formamido-1-(5-phospho-D-ribosyl)imidazole-4-carboxamide → H2O + IMP  (cytosol)
   Genes: WP_027138585.1

16. Acetohydroxy acid isomeroreductase (KARA1i), EC 1.1.1.86
   (S)-2-Acetolactate + H+ + NADPH → (R)-2,3-Dihydroxy-3-methylbutanoate + NADP+  (cytosol)
   Genes: WP_027137694.1

17. Phosphoglycerate kinase (PGK_1)
   3-Phospho-D-glyceroyl phosphate + ADP ⇌ 3-Phospho-D-glycerate + ATP  (cytosol)
   Genes: WP_027138097.1

18. Phosphoglycerate mutase (PGM_1), EC 5.4.2.12
   3-Phospho-D-glycerate ⇌ D-Glycerate 2-phosphate  (cytosol)
   Genes: WP_027137114.1

19. Pyruvate synthase (POR_2)
   CoA + Pyruvate + Ferredoxin (oxidized form 4:2) ⇌ Acetyl-CoA + CO2 + H+ + Ferredoxin (reduced form 4:2)  (cytosol)

20. Hydroxymethylglutaryl CoA synthase (ir) (HMGCOASi), EC 2.3.3.10
   Acetoacetyl-CoA + Acetyl-CoA + H2O → CoA + H+ + Hydroxymethylglutaryl CoA  (cytosol)

21. Hydroxymethylglutaryl CoA reductase (ir) (HMGCOARi), EC 1.1.1.34
   2 H+ + 2 NADPH + Hydroxymethylglutaryl CoA → CoA + 2 NADP+ + R Mevalonate  (cytosol)
   Genes: WP_027137201.1